Acetoin degradation in Palleronia pelagia

Class: Ketone degradation. Proteins placed by automatic annotation (unreviewed entries).

Other members. Genes: SAMN04488011_105215 (A0A1H8IG02)
